L-cysteine biosynthesis in Hesseltinella vesiculosa

Class: Amino-acid biosynthesis. Proteins placed by automatic annotation (unreviewed entries).

Sub-pathway: L-cysteine from L-homocysteine and L-serine
Step 1 of 2: cystathionine beta-synthase (EC 4.2.1.22). Genes: DM01DRAFT_1336121 (A0A1X2GH31)
  L-homocysteine + L-serine = L,L-cystathionine + H2O [RHEA:10112]
